L-threonine biosynthesis in Nonomuraea soli

Class: Amino-acid biosynthesis. Proteins placed by automatic annotation (unreviewed entries).

Sub-pathway: L-threonine from L-aspartate
Step 1 of 5: aspartate kinase (EC 2.7.2.4). Genes: HNR30_003245 (A0A7W0CIM8)
  L-aspartate + ATP = 4-phospho-L-aspartate + ADP [RHEA:23776]
Step 2 of 5: aspartate-semialdehyde dehydrogenase (EC 1.2.1.11). Genes: asd (HNR30_003246, A0A7W0CJ65)
  L-aspartate 4-semialdehyde + phosphate + NADP(+) = 4-phospho-L-aspartate + NADPH + H(+) [RHEA:24284]
Step 3 of 5: homoserine dehydrogenase (EC 1.1.1.3). Genes: HNR30_004373 (A0A7W0HRI0)
  L-homoserine + NAD(+) = L-aspartate 4-semialdehyde + NADH + H(+) [RHEA:15757]
  L-homoserine + NADP(+) = L-aspartate 4-semialdehyde + NADPH + H(+) [RHEA:15761]
Step 4 of 5: homoserine kinase (EC 2.7.1.39). Genes: thrB (HNR30_004387, A0A7W0HRI4)
  L-homoserine + ATP = O-phospho-L-homoserine + ADP + H(+) [RHEA:13985]
Step 5 of 5: threonine synthase (EC 4.2.3.1). Genes: HNR30_004386 (A0A7W0HRN6)
  O-phospho-L-homoserine + H2O = L-threonine + phosphate [RHEA:10840]
